1D-myo-inositol hexakisphosphate biosynthesis V (from Ins(1,3,4)P3)

Organism: Capsella grandiflora
Source: CgrandifloraCyc enzyme list, placed on PMN pathways by enzyme name (computationally predicted pathway/genome database)

Reactions in order:
1. D-myo-inositol (1,3,4)-trisphosphate + ATP => H+ + D-myo-inositol (1,3,4,6)-tetrakisphosphate + ADP (EC 2.7.1.159; 2.7.1.133-RXN)
   enzyme: inositol 1,3,4-triphosphate 6 kinase, encoded by Cagra.1517s0028, Cagra.7524s0003, Cagra.10221s0001, Cagra.0434s0043
2. D-myo-inositol (1,3,4,6)-tetrakisphosphate + ATP => H+ + D-myo-inositol 1,3,4,5,6-pentakisphosphate + ADP (EC 2.7.1.140; 2.7.1.140-RXN)
   enzyme: inositol 1,3,4,6-tetrakisphosphate 5-kinase, encoded by Cagra.2925s0047, Cagra.4553s0032
3. D-myo-inositol (1,3,4)-trisphosphate + ATP => H+ + D-myo-inositol (1,3,4,5)-tetrakisphosphate + ADP (EC 2.7.1.159; 2.7.1.139-RXN)
   enzyme: myo-inositol polyphosphate kinase, encoded by Cagra.1517s0028, Cagra.7524s0003, Cagra.10221s0001, Cagra.0434s0043
4. D-myo-inositol (1,3,4,5)-tetrakisphosphate + ATP => H+ + D-myo-inositol 1,3,4,5,6-pentakisphosphate + ADP (EC 2.7.1.151; RXN-7184)
   no enzyme is linked to this step in the database
5. ATP + D-myo-inositol 1,3,4,5,6-pentakisphosphate => ADP + phytate + H+ (EC 2.7.1.158; RXN-7163)
   enzyme: inositol-1,3,4,5,6-pentakisphosphate 2-kinase, encoded by Cagra.0503s0011, Cagra.1707s0010, Cagra.0550s0002
   follows step 2

Genes (9): Cagra.1517s0028, Cagra.7524s0003, Cagra.10221s0001, Cagra.0434s0043, Cagra.2925s0047, Cagra.4553s0032, Cagra.0503s0011, Cagra.1707s0010, Cagra.0550s0002

Identifier: PWY-6554
Synonyms: phytate biosynthesis
Pathway class: Phytate Biosynthesis
Linked pathways: phytate -> inositol diphosphates biosynthesis
Evidence in the reference record: computational

Summary (from the reference record of this pathway):
Summary from MetaCyc: General Background 1D-myo-inositol 1,2,3,4,5,6-hexakisphosphate (phytate, phytic acid) is one of the most prevalent forms of phosphorylated inositols in the eukaryotic cell, with a total concentration of 15-100 μM [PMID 3426614, 1684044, 8435066]. It's cellular distribution is not completely known - some of it is soluble, some is "wall-papered" around membranes, while some is bound to proteins [PMID 9838040]. In plant seeds, large amount of phytate are complexed with cations and deposited as globular inclusions in membrane-bound storage bodies [PMID 15700415]. The compound has been proposed to have a number of signaling roles, including regulation of insulin exocytosis [PMID 9114007], regulation of nuclear mRNA export [PMID 10390371, 10683435], binding of the clathrin assembly proteins AP2 and AP3 [PMID 1849645, 1371119], inhibition of clathrin cage assembly [PMID 7814377, 7829485], and inhibition of serine and threonine protein phosphatases that are thought to regulate L-type Ca2+ channels [PMID 9334307]. About This Pathway In plant cells phytate serves as a storage form of myo-inositol, phosphate and mineral nutrients for utilization during seed germination and seedling growth. It is deposited within single-membrane storage organelles referred to as protein bodies and is usually present as mixed complexes with different cations, including K+, Mg2+, Ca2+, Fe2+, and Zn2+, known as phytin [PMID 11590064, 8744268]. Although phytin only makes up about 1% of the seed weight, it may contain up to 80% of the total seed phosphorus [PMID 15700415]. Phytate is also present in other plant tissues and organs such as pollen, roots, tuber and turions in smaller quantities [PMID 14568069]. One phytate biosynthetic pathway found in plants proceeds from D-myo-inositol (1,4,5)-trisphosphate (produced by phospholipase C) as described in 1D-myo-inositol hexakisphosphate biosynthesis I (from Ins(1,4,5)P3) by a series of successive phosphorylations carried out by only two enzymes. A second, indirect pathway, has been suggested to occur via D-myo-inositol (1,3,4)-trisphosphate. The pathway is indirect because D-myo-inositol (1,3,4)-trisphosphate itself is produced from D-myo-inositol (1,4,5)-trisphosphate (see D-myo-inositol (1,3,4)-trisphosphate biosynthesis). However, once formed, D-myo-inositol (1,3,4)-trisphosphate can be phosphorylated by inositol-tetrakisphosphate 1-kinase [multifunctional] (AT5G16760.1), an enzyme that does not recognize D-myo-inositol (1,4,5)-trisphosphate as substrate [PMID 14568069]. The products of AT5G16760.1 are then phosphorylated further by the same enzymes used in 1D-myo-inositol hexakisphosphate biosynthesis I (from Ins(1,4,5)P3).
